A KEGG organism pathway
Organism: Hydrogenovibrio marinus (Prokaryotes > Bacteria > other Gammaproteobacteria > Hydrogenovibrio)
Genes are placed on KEGG's reference pathway by orthology. The organism may not use every step.

Reactions
  L-Asparagine => L-Aspartate. L-Asparagine + H2O <=> L-Aspartate + Ammonia (R00485, EC 3.5.1.1). Catalysed by L-asparaginase: HVMH_1239.
  3-Cyano-L-alanine => gamma-Glutamyl-beta-cyanoalanine. 3-Cyano-L-alanine + L-Glutamate <=> gamma-Glutamyl-beta-cyanoalanine + H2O (R03970, EC 2.3.2.2). Catalysed by gamma-glutamyltranspeptidase / glutathione hydrolase: ggt (HVMH_0543).
  3-Aminopropiononitrile => gamma-Glutamyl-beta-aminopropiononitrile. 3-Aminopropiononitrile + L-Glutamate <=> gamma-Glutamyl-beta-aminopropiononitrile + H2O (R03971, EC 2.3.2.2). Catalysed by gamma-glutamyltranspeptidase / glutathione hydrolase: ggt.
  Glycine <=> L-Serine. 5,10-Methylenetetrahydrofolate + Glycine + H2O <=> Tetrahydrofolate + L-Serine (R00945, EC 2.1.2.1). Catalysed by glycine hydroxymethyltransferase: glyA (HVMH_1457).

Name of this pathway: Cyanoamino acid metabolism - Hydrogenovibrio marinus
KEGG pathway hmar00460
Class: Metabolism > Metabolism of other amino acids
